Organism: Triticum aestivum
Source: MapMan bin assignment (PLAZA 5.0)

Genes assigned to this bin (6):
LOC123045862, LOC123103377, LOC123189614, LOC123120902, LOC123111570, LOC123053736

MapMan bin: Photosynthesis > photorespiration > phosphoglycolate phosphatase
Identifier: 1.3.1
Parent bin: Photosynthesis > photorespiration
